Mannose type O-glycan biosynthesis - Mycobacteroides immunogenum
KEGG pathway miz00515
Organism: Mycobacteroides immunogenum (Prokaryotes > Bacteria > Actinomycetota > Mycobacteroides)
Projected from a reference pathway through KEGG orthologs, so not all of it need apply to this organism.
Class: Metabolism > Glycan biosynthesis and metabolism

Biosynthesis of mammalian O-mannosyl glycans is initiated by the transfer of mannose from mannose-P-Dol to serine or threonine residue, followed by extensions with N-acetylglucosamine (GlcNAc) and galactose (Gal) to generate core M1, M2 and M3 glycans. Core M1 and M2 glycans can then be further attached by fucose residues, sialic acid terminals and sulfatded glucuroinc acid terminals. Core M3 glycan is involved in the synthesis of alpha-dystroglycan, a heavily glycosylated protein found in muscle and brain tissues. Core M3 glycan contains a tandem repeat of ribitol 5-phosphate (Rbo5P) and -alpha3-GlcA-beta3-Xyl- repeating structures. Defects of genes encoding core glycans and modified core M3 glycans are associated with various congenital diseases, such as muscular dystrophies caused by reduced O-mannosylation of alpha-dystroglycan in skeletal muscles.

## Reactions
  Dolichyl phosphate D-mannose + [Protein]-L-serine => (Man)1 (Ser/Thr)1. Dolichyl phosphate D-mannose + [Protein]-L-serine <=> Dolichyl phosphate + G13027 (R07620, EC 2.4.1.109). Catalysed by dolichyl-phosphate-mannose-protein mannosyltransferase: BAB75_05960.
